Purine metabolism in unclassified Blautia (metagenomic species pangenome msp_0489)
Subsystem of Gut microbiome atlas model msp_0489, a genome-scale metabolic model of unclassified Blautia (metagenomic species pangenome msp_0489). It holds 72 reactions.
The model file names no subsystems; reactions are grouped by the subsystem or pathway that their identifiers have in BiGG, VMH, KEGG or MetaCyc, so a group may be only a fragment of its pathway.

- H2O + ATP => ADP + Phosphate + H+ in the cytosol. ATP phosphohydrolase (protein-secreting) (EC 3.6.1.3, 3.6.1.5, 3.6.1.8, 3.6.1.15, 3.6.3.1, 3.6.3.2, 3.6.3.3, 3.6.3.4, 3.6.3.5, 3.6.3.6, 3.6.3.7, 3.6.3.8, 3.6.3.9, 3.6.3.10, 3.6.3.11, 3.6.3.12, 3.6.3.14, 3.6.3.15, 3.6.3.16, 3.6.3.17, 3.6.3.18, 3.6.3.19, 3.6.3.20, 3.6.3.21, 3.6.3.22, 3.6.3.23, 3.6.3.24, 3.6.3.25, 3.6.3.26, 3.6.3.27, 3.6.3.28, 3.6.3.29, 3.6.3.30, 3.6.3.31, 3.6.3.32, 3.6.3.33, 3.6.3.34, 3.6.3.35, 3.6.3.36, 3.6.3.37, 3.6.3.38, 3.6.3.39, 3.6.3.40, 3.6.3.41, 3.6.3.42, 3.6.3.43, 3.6.3.44, 3.6.3.46, 3.6.3.47, 3.6.3.48, 3.6.3.49, 3.6.3.50, 3.6.3.51, 3.6.3.52, 3.6.3.53, 3.6.4.1, 3.6.4.2, 3.6.4.3, 3.6.4.4, 3.6.4.5, 3.6.4.6, 3.6.4.7, 3.6.4.8, 3.6.4.9, 3.6.4.10, 3.6.4.11, 3.6.1.-), no gene assigned.
- H2O + ATP => PPi + AMP in the cytosol. ATP pyrophosphohydrolase (EC 3.6.1.8), no gene assigned.
- ATP => PPi + cAMP in the cytosol. ATP pyrophosphate-lyase (cyclizing) (EC 4.6.1.1), no gene assigned.
- ATP + AMP <=> 2 ADP in the cytosol. ATP:AMP phosphotransferase (EC 2.7.4.3), no gene assigned.
- ATP + CO2 + NH3 <=> ADP + H+ + Carbamoylphosphate in the cytosol. ATP:carbamate phosphotransferase (EC 2.7.2.2), no gene assigned.
- H2O + AMP <=> ribose-5-phosphate + Adenine in the cytosol. AMP phosphoribohydrolase (EC 3.2.2.4), no gene assigned.
- PRPP + Adenine => PPi + AMP in the cytosol. AMP:pyrophosphate phosphoribosyltransferase (EC 2.4.2.7, 2.4.2.8), no gene assigned.
- H2O + H+ + Adenine => NH3 + HYXN in the cytosol. Adenine aminohydrolase (EC 3.5.4.2), no gene assigned.
- PRPP + HYXN => PPi + IMP in the cytosol. IMP:pyrophosphate phosphoribosyltransferase (EC 2.4.2.8), no gene assigned.
- H2O + IMP => Phosphate + H+ + Inosine in the cytosol. Inosine 5'-monophosphate phosphohydrolase (EC 3.1.3.5, 3.1.3.5), no gene assigned.
- Phosphate + H+ + Inosine <=> HYXN + Ribose 1-phosphate in the cytosol. inosine:orthophosphate ribosyltransferase (EC 2.4.2.1, 2.4.2.15), no gene assigned.
- H2O + NAD + HYXN <=> NADH + H+ + XAN in the cytosol. Xanthine:NAD+ oxidoreductase (EC 1.17.1.4, 1.1.1.204), no gene assigned.
- H2O + NAD + XAN => NADH + H+ + Urate in the cytosol. xanthine:NAD+ oxidoreductase (EC 1.17.1.4, 1.1.1.204), no gene assigned.
- PRPP + XAN => PPi + XMP in the cytosol. XMP:pyrophosphate phosphoribosyltransferase (EC 2.4.2.22, 2.4.2.8), no gene assigned.
- H2O + NAD + IMP <=> NADH + H+ + XMP in the cytosol. IMP:NAD+ oxidoreductase (EC 1.1.1.205), no gene assigned.
- ATP + NH3 + XMP <=> PPi + AMP + H+ + GMP in the cytosol. Xanthosine-5'-phosphate:ammonia ligase (AMP-forming) (EC 6.3.4.1, 6.3.5.2), no gene assigned.
- ATP + GMP <=> ADP + GDP in the cytosol. ATP:(d)GMP phosphotransferase (EC 2.7.4.8), no gene assigned.
- H2O + GMP => Phosphate + H+ + Guanosine in the cytosol. Guanosine 5'-monophosphate phosphohydrolase (EC 3.1.3.5, 3.1.3.5), no gene assigned.
- Phosphate + H+ + Guanosine <=> Guanine + Ribose 1-phosphate in the cytosol. guanosine:orthophosphate ribosyltransferase (EC 2.4.2.1, 2.4.2.15), no gene assigned.
- PRPP + Guanine => PPi + GMP in the cytosol. GMP:pyrophosphate phosphoribosyltransferase (EC 2.4.2.7, 2.4.2.8, 2.4.2.22), no gene assigned.
- H2O + H+ + Guanine => NH3 + XAN in the cytosol. Guanine aminohydrolase (EC 3.5.4.3), no gene assigned.
- Phosphate + H+ + Xanthosine <=> XAN + Ribose 1-phosphate in the cytosol. Xanthosine:orthophosphate ribosyltransferase (EC 2.4.2.1), no gene assigned.
- Phosphate + H+ + Adenosine <=> Adenine + Ribose 1-phosphate in the cytosol. Adenosine:orthophosphate ribosyltransferase (EC 2.4.2.1), no gene assigned.
- Phosphate + H+ + Deoxyadenosine <=> Adenine + deoxyribose-1-phosphate in the cytosol. Deoxyadenosine:orthophosphate ribosyltransferase (EC 2.4.2.1, 2.4.2.4), no gene assigned.
- Phosphate + H+ + Deoxyguanosine <=> Guanine + deoxyribose-1-phosphate in the cytosol. Deoxyguanosine:orthophosphate ribosyltransferase (EC 2.4.2.1, 2.4.2.4), no gene assigned.
- Phosphate + H+ + Deoxyinosine <=> HYXN + deoxyribose-1-phosphate in the cytosol. Deoxyinosine:orthophosphate ribosyltransferase (EC 2.4.2.1, 2.4.2.4), no gene assigned.
- H2O + ATP + L-Glutamine + XMP => PPi + AMP + L-Glutamate + H+ + GMP in the cytosol. Xanthosine-5'-phosphate:L-glutamine amido-ligase (AMP-forming) (EC 6.3.5.2), no gene assigned.
- H2O + XMP => Phosphate + H+ + Xanthosine in the cytosol. Xanthosine 5'-phosphate phosphohydrolase (EC 3.1.3.5, 3.1.3.5), no gene assigned.
- H2O + IMP <=> FAICAR in the cytosol. IMP 1,2-hydrolase (decyclizing) (EC 3.5.4.10), no gene assigned.
- GTP + L-Aspartate + IMP <=> Phosphate + GDP + 2 H+ + Adenylosuccinate in the cytosol. IMP:L-aspartate ligase (GDP-forming) (EC 6.3.4.4), no gene assigned.
- Adenylosuccinate <=> AMP + Fumarate in the cytosol. N6-(1,2-Dicarboxyethyl)AMP AMP-lyase (EC 4.3.2.2), no gene assigned.
- SAICAR <=> Fumarate + AICAR in the cytosol. 1-(5'-Phosphoribosyl)-5-amino-4-(N-succinocarboxamide)-imidazole (EC 4.3.2.2), no gene assigned.
- 10-Formyltetrahydrofolate + AICAR => Tetrahydrofolate + FAICAR in the cytosol. 10-Formyltetrahydrofolate:5'-phosphoribosyl-5-amino-4- (EC 2.1.2.3), no gene assigned.
- H2O + AMP => Phosphate + H+ + Adenosine in the cytosol. Adenosine 5'-monophosphate phosphohydrolase (EC 3.1.3.5, 3.1.3.5), no gene assigned.
- ATP + Adenosine => ADP + AMP in the cytosol. ATP:adenosine 5'-phosphotransferase (EC 2.7.1.20, 2.7.1.74), no gene assigned.
- H2O + AppppA => ATP + AMP in the cytosol. P1,P4-Bis(5'-adenosyl) tetraphosphate nucleotidohydrolase (EC 3.6.1.17), no gene assigned.
- H2O + GTP => PPi + GMP in the cytosol. Guanosine 5'-triphosphate pyrophosphohydrolase (EC 3.6.1.8, 3.6.1.19), no gene assigned.
- ATP + GTP => AMP + Guanosine 5'-triphosphate,3'-diphosphate in the cytosol. ATP:GTP 3'-pyrophosphotransferase (EC 2.7.6.5), no gene assigned.
- H2O + Guanosine 5'-triphosphate,3'-diphosphate => Phosphate + H+ + Guanosine 3',5'-bis(diphosphate) in the cytosol. Guanosine 3'-diphosphate 5'-triphosphate 5'-phosphohydrolase (EC 3.6.1.11, 3.6.1.40), no gene assigned.
- GDP + Phosphoenolpyruvate => Pyruvate + GTP in the cytosol. GTP:pyruvate O2-phosphotransferase (EC 2.7.1.40), no gene assigned.
- GTP => PPi + cGMP in the cytosol. GTP pyrophosphate-lyase (cyclizing) (EC 4.6.1.1, 4.6.1.2), no gene assigned.
- H2O + ITP => PPi + IMP in the cytosol. Inosine 5'-triphosphate pyrophosphohydrolase (EC 3.6.1.8, 3.6.1.19), no gene assigned.
- H2O + ADPribose => AMP + ribose-5-phosphate in the cytosol. ADPribose ribophosphohydrolase (EC 3.6.1.13), no gene assigned.
- H2O + L-Glutamine + PRPP => PPi + L-Glutamate + 5-Phosphoribosylamine in the cytosol. 5-Phosphoribosylamine:pyrophosphate phosphoribosyltransferase (EC 2.4.2.14), no gene assigned.
- ATP + Glycine + 5-Phosphoribosylamine => ADP + Phosphate + H+ + GAR in the cytosol. 5-Phospho-D-ribosylamine:glycine ligase (ADP-forming) (EC 6.3.4.13), no gene assigned.
- 10-Formyltetrahydrofolate + GAR => H+ + Tetrahydrofolate + N-Formyl-GAR in the cytosol. 10-Formyltetrahydrofolate:5'-phosphoribosylglycinamide (EC 2.1.2.2), no gene assigned.
- H2O + ATP + L-Glutamine + N-Formyl-GAR => ADP + Phosphate + L-Glutamate + H+ + 5'-Phosphoribosylformylglycinamidine in the cytosol. 5'-Phosphoribosylformylglycinamide:L-glutamine amido-ligase (EC 6.3.5.3), no gene assigned.
- ATP + 5'-Phosphoribosylformylglycinamidine <=> ADP + Phosphate + H+ + AIR in the cytosol. 2-(Formamido)-N1-(5-phosphoribosyl)acetamidine cyclo-ligase (EC 6.3.3.1), no gene assigned.
- H2O + GppppG => GTP + GMP in the cytosol. P1,P4-Bis(5'-nucleosyl)-tetraphosphate nucleotidohydrolase (EC 3.6.1.17), no gene assigned.
- H2O + XppppX => XMP + XTP in the cytosol. P1,P4-Bis(5'-nucleosyl)-tetraphosphate nucleotidohydrolase (EC 3.6.1.17), no gene assigned.
- H2O + XTP => PPi + XMP in the cytosol. XTP pyrophosphohydrolase (EC 3.6.1.19), no gene assigned.
- H2O + dITP => PPi + dIMP in the cytosol. 2'-Deoxyinosine-5'-triphosphate pyrophosphohydrolase (EC 3.6.1.19), no gene assigned.
- H2O + 2',3'-Cyclic AMP => 3'-AMP in the cytosol. 2',3'-Cyclic AMP 3'-nucleotidohydrolase (EC 3.1.4.16), no gene assigned.
- H2O + 3'-AMP => Phosphate + H+ + Adenosine in the cytosol. 3'-Adenosine monophosphate phosphohydrolase (EC 3.1.3.6), no gene assigned.
- PRPP + 5-Amino-4-imidazolecarboxyamide => PPi + AICAR in the cytosol. 1-(5'-Phosphoribosyl)-5-amino-4-imidazolecarboxamide:pyrophosphate (EC 2.4.2.7), no gene assigned.
- ATP + L-Aspartate + 5'-Phosphoribosyl-4-carboxy-5-aminoimidazole => ADP + Phosphate + 2 H+ + SAICAR in the cytosol. 1-(5-Phosphoribosyl)-5-amino-4-carboxyimidazole:L-aspartate ligase (EC 6.3.2.6), no gene assigned.
- H2O + 2',3'-Cyclic GMP => Gp in the cytosol. 2',3'-Cyclic GMP 3'-nucleotidohydrolase (EC 3.1.4.16), no gene assigned.
- H2O + Gp => Phosphate + H+ + Guanosine in the cytosol. Guanosine 3'-phosphate phosphohydrolase (EC 3.1.3.6), no gene assigned.
- 5'-Phosphoribosyl-4-carboxy-5-aminoimidazole => H+ + 5-phosphoribosyl-5-carboxyaminoimidazole in the cytosol. 5-carboxyamino-1-(5-phospho-D-ribosyl)imidazole carboxymutase (EC 5.4.99.18), no gene assigned.
- GTP + trdrd => H2O + dGTP + trdox in the cytosol. Ribonucleotide reductase: GTP (EC 1.17.4.2), no gene assigned.
- H2O + dGTP => PPi + dGMP in the cytosol. 2'-Deoxyguanosine 5'-triphosphate pyrophosphohydrolase (EC 3.6.1.19), no gene assigned.
- H2O + dGMP => Phosphate + H+ + Deoxyguanosine in the cytosol. 2'-Deoxyguanosine 5'-monophosphate phosphohydrolase (EC 3.1.3.5, 3.1.3.5), no gene assigned.
- H+ + Deoxyguanosine + Triphosphate => H2O + dGTP in the cytosol. dGTP triphosphohydrolase (EC 3.1.5.1), no gene assigned.
- ATP + dGMP <=> ADP + dGDP in the cytosol. ATP:(d)GMP phosphotransferase (EC 2.7.4.12, 2.7.4.8), no gene assigned.
- Phosphoenolpyruvate + dGDP => Pyruvate + dGTP in the cytosol. dATP:pyruvate O2-phosphotransferase (EC 2.7.1.40), no gene assigned.
- H2O + 2 H+ + Urea => CO2 + 2 NH3 in the cytosol. Urea amidohydrolase (EC 3.5.1.5), no gene assigned.
- H2O + 3-phosphoadenylylsulfate => Adenosine 3-5-bisphosphate + Sulfate + H+ in the cytosol. 3'-Phosphoadenylylsulfate nucleotidohydrolase (EC 3.6.1.9, 3.6.2.2), no gene assigned.
- ATP + Sulfate + H+ => PPi + APS in the cytosol. ATP:sulfate adenylyltransferase (EC 2.7.7.4), no gene assigned.
- ATP + APS => ADP + 3-phosphoadenylylsulfate in the cytosol. ATP:adenylylsulfate 3'-phosphotransferase (EC 2.7.1.25), no gene assigned.
- Ureidoglycolate => Glyoxalate + Urea in the cytosol. (-)-Ureidoglycolate urea-lyase (EC 4.3.2.3), no gene assigned.
- NADH + H+ + Oxalurate => NAD + Ureidoglycolate in the cytosol. (S)-Ureidoglycolate:NAD+ oxidoreductase (EC 1.1.1.154), no gene assigned.
- NADP + Ureidoglycolate <=> NADPH + H+ + Oxalurate in the cytosol. (S)-Ureidoglycolate:NADP+ oxidoreductase (EC 1.1.1.154), no gene assigned.